Butanoate metabolism - Roseimaritima multifibrata
KEGG pathway rml00650
Organism: Roseimaritima multifibrata (Prokaryotes > Bacteria > Planctomycetota > Roseimaritima)
Projected from a reference pathway through KEGG orthologs, so not all of it need apply to this organism.
Class: Metabolism > Carbohydrate metabolism

GABA (gamma-Aminobutyrate) shunt (module M00027, partly present):
1) L-Glutamate => 4-Aminobutanoate. L-Glutamate <=> 4-Aminobutanoate + CO2 (R00261, EC 4.1.1.15). Catalysed by glutamate decarboxylase: gadB (FF011L_48390).
2) 4-Aminobutanoate <=> Succinate semialdehyde. Reaction R01648 or R10178. No gene is listed for this step.
3) Succinate semialdehyde => Succinate. Succinate semialdehyde + NAD+ + H2O <=> Succinate + NADH + H+ (R00713, EC 1.2.1.16). Catalysed by succinate-semialdehyde dehydrogenase / glutarate-semialdehyde dehydrogenase: sad (FF011L_26740), gabD1 (FF011L_29140). Alternatively: Succinate semialdehyde + NADP+ + H2O <=> Succinate + NADPH + H+ (R00714, EC 1.2.1.16, 1.2.1.79). Catalysed by succinate-semialdehyde dehydrogenase / glutarate-semialdehyde dehydrogenase: sad, gabD1.

Further reactions:
Acetyl-CoA <=> Acetoacetyl-CoA. 2 Acetyl-CoA <=> CoA + Acetoacetyl-CoA (R00238, EC 2.3.1.16, 2.3.1.9). Catalysed by acetyl-CoA C-acetyltransferase: thlA_1 (FF011L_41280), thlA_2 (FF011L_50370).
Acetoacetate <=> (R)-3-Hydroxybutanoate. (R)-3-Hydroxybutanoate + NAD+ <=> Acetoacetate + NADH + H+ (R01361, EC 1.1.1.30). Catalysed by 3-hydroxybutyrate dehydrogenase: bdhA (FF011L_50390).
Succinate <=> Fumarate. Quinone + Succinate <=> Hydroquinone + Fumarate (R02164, EC 1.3.5.1). Catalysed by succinate dehydrogenase flavoprotein subunit: frdA (FF011L_15270); succinate dehydrogenase iron-sulfur subunit: frdB_2 (FF011L_36150), frdB_1 (FF011L_15280); succinate dehydrogenase cytochrome b subunit: sdhC (FF011L_15260).
Pyruvate => (S)-2-Acetolactate. (S)-2-Acetolactate + CO2 <=> 2 Pyruvate (R00226, EC 2.2.1.6). Catalysed by acetolactate synthase I/II/III large subunit: ilvB (FF011L_21810); acetolactate synthase I/III small subunit: ilvH (FF011L_14570).
Pyruvate => Acetyl-CoA. 2 Reduced ferredoxin + Acetyl-CoA + CO2 + 2 H+ <=> 2 Oxidized ferredoxin + Pyruvate + CoA (R01196, EC 1.2.7.11). Catalysed by 2-oxoglutarate/2-oxoacid ferredoxin oxidoreductase subunit alpha: korA (FF011L_42090); 2-oxoglutarate/2-oxoacid ferredoxin oxidoreductase subunit beta: korB (FF011L_42100).
Butanoyl-CoA => Crotonoyl-CoA. Butanoyl-CoA + FAD <=> FADH2 + Crotonoyl-CoA (R01175, EC 1.3.8.1). Catalysed by butyryl-CoA dehydrogenase: mmgC (FF011L_41300).
Crotonoyl-CoA <=> (S)-3-Hydroxybutanoyl-CoA. (S)-3-Hydroxybutanoyl-CoA <=> Crotonoyl-CoA + H2O (R03026, EC 4.2.1.17). Catalysed by 3-hydroxyacyl-CoA dehydrogenase / enoyl-CoA hydratase / 3-hydroxybutyryl-CoA epimerase: fadJ (FF011L_41290); 3-hydroxyacyl-CoA dehydrogenase / enoyl-CoA hydratase / 3-hydroxybutyryl-CoA epimerase / enoyl-CoA isomerase: fadB (FF011L_41610).
(S)-3-Hydroxybutanoyl-CoA <=> Acetoacetyl-CoA. (S)-3-Hydroxybutanoyl-CoA + NAD+ <=> Acetoacetyl-CoA + NADH + H+ (R01975, EC 1.1.1.35). Catalysed by 3-hydroxyacyl-CoA dehydrogenase / enoyl-CoA hydratase / 3-hydroxybutyryl-CoA epimerase: fadJ; 3-hydroxyacyl-CoA dehydrogenase / enoyl-CoA hydratase / 3-hydroxybutyryl-CoA epimerase / enoyl-CoA isomerase: fadB.
(S)-3-Hydroxybutanoyl-CoA <=> (R)-3-Hydroxybutanoyl-CoA (R03276, EC 5.1.2.3). Catalysed by 3-hydroxyacyl-CoA dehydrogenase / enoyl-CoA hydratase / 3-hydroxybutyryl-CoA epimerase: fadJ; 3-hydroxyacyl-CoA dehydrogenase / enoyl-CoA hydratase / 3-hydroxybutyryl-CoA epimerase / enoyl-CoA isomerase: fadB.
